Valine, leucine, and isoleucine metabolism in Kibdelosporangium phytohabitans KLBMP1111
Subsystem of EMBL GEMs Kibdelosporangium phytohabitans KLBMP1111, a genome-scale metabolic model of Kibdelosporangium phytohabitans KLBMP1111. It holds 18 reactions and 29 genes.
The model file names no subsystems; reactions are grouped by the subsystem or pathway that their identifiers have in BiGG, VMH, KEGG or MetaCyc, so a group may be only a fragment of its pathway.

reaction | equation | compartment | EC | gene rule | PMID
3HBCOAHL: 3-hydroxyisobutyryl-CoA hydrolase | H2O + (S)-3-Hydroxyisobutyryl-CoA → CoA + H+ + 3-Hydroxy-2-methylpropanoate | cytosol | 3.1.2.4 | - | -
HIBDkt: 3-hydroxyisobutyrate dehydrogenase | NAD+ + 3-Hydroxy-2-methylpropanoate → H+ + NADH + (S)-Methylmalonate semialdehyde | cytosol | 1.1.1.35 | WP_054292821.1 | -
ACLS: Acetolactate synthase | H+ + 2 Pyruvate → (S)-2-Acetolactate + CO2 | cytosol | 2.2.1.6 | WP_054294110.1 or (WP_054289563.1 and WP_054295020.1) or (WP_054295020.1 and WP_054295021.1) or (WP_054295020.1 and WP_083471901.1) or (WP_054295020.1 and WP_083472105.1) | -
KARA1: Ketol-acid reductoisomerase (2,3-dihydroxy-3-methylbutanoate) | (R)-2,3-Dihydroxy-3-methylbutanoate + NADP+ ⇌ (S)-2-Acetolactate + H+ + NADPH | cytosol | 1.1.1.86 | WP_054295019.1 | -
ACOADH2: Acyl CoA dehydrogenase  isobutyryl CoA | O2 + 2 Isobutyryl-CoA → 2 H2O + 2 2-Methylprop-2-enoyl-CoA | cytosol | 1.3.99.2 | WP_054293700.1 or WP_054295405.1 or WP_083472235.1 | -
DHAD1: Dihydroxy-acid dehydratase (2,3-dihydroxy-3-methylbutanoate) | (R)-2,3-Dihydroxy-3-methylbutanoate → 3-Methyl-2-oxobutanoate + H2O | cytosol | 4.2.1.9 | WP_054288594.1 or WP_054290060.1 or WP_054290888.1 or WP_054295023.1 | -
IPPS: 2-isopropylmalate synthase | 3-Methyl-2-oxobutanoate + Acetyl-CoA + H2O → 3-Carboxy-3-hydroxy-4-methylpentanoate + CoA + H+ | cytosol | 2.3.3.13 | WP_054287723.1 or WP_054292528.1 or WP_054295015.1 | -
IPPMIb: 2-isopropylmalate hydratase | 2-Isopropylmaleate + H2O ⇌ 3-Carboxy-3-hydroxy-4-methylpentanoate | cytosol | 4.2.1.33 | WP_054295006.1 and WP_054295007.1 | -
VALTA: Valine transaminase | 2-Oxoglutarate + L-Valine ⇌ 3-Methyl-2-oxobutanoate + L-Glutamate | cytosol | 2.6.1.6 | WP_054289680.1 or WP_054293503.1 | -
ILETA: Isoleucine transaminase | 2-Oxoglutarate + L-Isoleucine ⇌ (S)-3-Methyl-2-oxopentanoate + L-Glutamate | cytosol | 2.6.1.42 | WP_054289680.1 or WP_054293503.1 | -
LEUTA: Leucine transaminase | 2-Oxoglutarate + L-Leucine ⇌ 4-Methyl-2-oxopentanoate + L-Glutamate | cytosol | 2.6.1.67 | WP_054289680.1 or WP_054293503.1 | -
IPMD: 3-isopropylmalate dehydrogenase | 3-Carboxy-2-hydroxy-4-methylpentanoate + NAD+ → 3-Carboxy-4-methyl-2-oxopentanoate + H+ + NADH | cytosol | 1.1.1.85 | WP_054295016.1 | -
OMCDC: 2-Oxo-4-methyl-3-carboxypentanoate decarboxylation | 3-Carboxy-4-methyl-2-oxopentanoate + H+ → 4-Methyl-2-oxopentanoate + CO2 | cytosol | 1.1.1.85 | none (spontaneous) | -
IPPMIa: 3-isopropylmalate dehydratase | 3-Carboxy-2-hydroxy-4-methylpentanoate ⇌ 2-Isopropylmaleate + H2O | cytosol | 4.2.1.33 | WP_054295006.1 and WP_054295007.1 | -
THRD_L: L-threonine deaminase | L-Threonine → 2-Oxobutanoate + Ammonium | cytosol | 4.3.1.19 | WP_054290732.1 or WP_054291486.1 or WP_054293830.1 or WP_054295591.1 or WP_054296373.1 or WP_083472668.1 | -
ACHBS: 2-aceto-2-hydroxybutanoate synthase | 2-Oxobutanoate + H+ + Pyruvate → (S)-2-Aceto-2-hydroxybutanoate + CO2 | cytosol | 2.2.1.6 | - | -
KARA2: Ketol-acid reductoisomerase (2-Acetolactate) | (S)-2-Aceto-2-hydroxybutanoate + H+ + NADPH ⇌ (R)-2,3-Dihydroxy-3-methylpentanoate + NADP+ | cytosol | 1.1.1.86 | WP_054295019.1 | -
DHAD2: Dihydroxy-acid dehydratase (2,3-dihydroxy-3-methylpentanoate) | (R)-2,3-Dihydroxy-3-methylpentanoate → (S)-3-Methyl-2-oxopentanoate + H2O | cytosol | 4.2.1.9 | WP_054288594.1 or WP_054290888.1 or WP_054295023.1 | -